MapMan bin: Cytoskeleton organisation > actin and tubulin folding > Prefoldin co-chaperone complex > component PFD4
Species: Physcomitrium patens
Database: MapMan bin assignment (MapMan store resource 542)
Identifier: 20.3.2.4
Parent bin: Cytoskeleton organisation > actin and tubulin folding > Prefoldin co-chaperone complex

Genes assigned to this bin (1):
- pp3c16_6640v3.1
